Pathway: Steroid degradation - Pseudomonas viciae
KEGG pathway pvk00984
Organism: Pseudomonas viciae (Prokaryotes > Bacteria > other Gammaproteobacteria > Pseudomonas)
Projected from a reference pathway through KEGG orthologs, so not all of it need apply to this organism.
Class: Metabolism > Xenobiotics biodegradation and metabolism

## Reactions
  Cholesterol => Cholest-4-en-3-one. Cholesterol + Oxygen <=> Cholest-4-en-3-one + Hydrogen peroxide (R01459, EC 1.1.3.6). Catalysed by cholesterol oxidase: EPZ47_27530.
  3-Hydroxy-9,10-secoandrosta-1,3,5(10)-triene-9,17-dione => 3,4-Dihydroxy-9,10-secoandrosta-1,3,5(10)-triene-9,17-dione. 3-Hydroxy-9,10-secoandrosta-1,3,5(10)-triene-9,17-dione + Reduced FMN + Oxygen <=> 3,4-Dihydroxy-9,10-secoandrosta-1,3,5(10)-triene-9,17-dione + FMN + H2O (R09819, EC 1.14.14.12). Catalysed by 3-hydroxy-9,10-secoandrosta-1,3,5(10)-triene-9,17-dione monooxygenase reductase component: EPZ47_16155.

## Compounds on the reference map, across all species
Cholesterol; Androstenedione; Testosterone; Cholest-4-en-3-one; 5alpha-Androstane-3,17-dione; Dehydroepiandrosterone; 3,4-Dihydroxy-9,10-secoandrosta-1,3,5(10)-triene-9,17-dione; 3-Hydroxy-5,9,17-trioxo-4,5:9,10-disecoandrosta-1(10),2-dien-4-oate; Epiandrosterone; 2-Hydroxy-cis-hex-2,4-dienoate; 9alpha-Hydroxyandrosta-1,4-diene-3,17-dione; 3-Hydroxy-9,10-secoandrosta-1,3,5(10)-triene-9,17-dione; Androsta-1,4-diene-3,17-dione; 3-[(3aS,4S,7aS)-7a-Methyl-1,5-dioxo-octahydro-1H-inden-4-yl]propanoate; 5-Androstene-3,17-dione; 3-[(3aS,4S,7aS)-7a-Methyl-1,5-dioxo-octahydro-1H-inden-4-yl]propanoyl-CoA; (25R)-3-Oxocholest-4-en-26-oate; Delta4-Dafachronic acid

## Related pathways
  Xylene degradation
